AGORA2 Escherichia hermannii NBRC 105704: Reactions with no subsystem
Organism: Escherichia hermannii NBRC 105704
36 reactions and 20 genes.

1. ATP synthase (four protons for one ATP), periplasmatic
   ADP [cytosol] + 4 H+ [periplasm] + phosphate [cytosol] => ATP [cytosol] + H2O [cytosol] + 3 H+ [cytosol]

2. cytochrome oxidase bd (ubiquinol-8: 2 protons), periplasmatic
   2 H+ [cytosol] + 0.5 O2 [cytosol] + Ubiquinol-8 [cytosol] => H2O [cytosol] + 2 H+ [periplasm] + Ubiquinone-8 [cytosol]

3. formate dehydrogenase (quinone-8: 2 protons), periplasmatic
   Formate [cytosol] + 3 H+ [cytosol] + Ubiquinone-8 [cytosol] => CO2 [cytosol] + 2 H+ [periplasm] + Ubiquinol-8 [cytosol]

4. Fe2 NAD oxidoreductase
   2 Fe2+ + H+ + NAD+ <=> 2 Fe3+ + NADH  (cytosol)
   Genes: g.24323.CDS.1188

5. biomass381
   0.0030965 10-Formyltetrahydrofolate + 0.0030965 2-Demethylmenaquinone 8 + 0.0030965 5-Methyltetrahydrofolate + 0.0030965 acyl carrier protein + 0.025011 Peptidoglycan polymer (n subunits) + 0.0030965 Adenosylcobalamin + 0.42793 L-alanine + 0.0030965 S-Adenosyl-L-methionine + 0.2467 L-arginine + 0.20083 L-asparagine + 0.20083 L-aspartate + 40.1102 ATP + 0.0030965 calcium(2+) + 0.0030965 Chloride + 0.010648 cardiolipin (tetraoctadecanoyl, n-C18:0) + 0.010648 cardiolipin (14-methyl-hexadecanoyl, anteiso-C17) + 0.010648 cardiolipin (15-methyl-hexadecanoyl, iso-C17) + 0.0030965 CoA + 0.0030965 Co2+ + 0.025011 core oligosaccharide lipid A + 0.084104 CTP + 0.0030965 Cu2+ + 0.076146 L-cysteine + 0.014714 dATP + 0.017326 dCTP + 0.017326 dGTP + DNA replication + 0.02504 dTDP-L-rhamnose + 0.014714 dTTP + 0.0030965 FAD + 0.0030965 Fe2+ + 0.0030965 Fe3+ + 0.21909 L-glutamine + 0.21909 L-glutamate + 0.50987 Glycine + 0.0030965 Reduced glutathione + 0.13541 GTP + 35.5403 H2O + 0.079264 L-histidine + 0.2418 L-isoleucine + 0.0030965 potassium + 0.02504 KDO(2)-lipid IV(A) with laurate + 0.37539 L-leucine + 0.28544 L-lysine + 0.1278 L-methionine + 0.0030965 magnesium + 0.0030965 Mn2+ + 0.0030965 Menaquinone 8 + 0.0030965 NAD+ + 0.0030965 NADP+ + 0.010648 phosphatidylethanolamine (dioctadecanoyl, n-C18:0) + 0.010648 Phosphatidylethanolamine (14-methyl-hexadecanoyl, anteiso-C17) + 0.010648 Phosphatidylethanolamine (15-methyl-hexadecanoyl, iso-C17) + 0.010648 Phosphatidylglycerol (dioctadecanoyl, n-C18:0) + 0.010648 Phosphatidylglycerol (14-methyl-hexadecanoyl, anteiso-C17) + 0.010648 Phosphatidylglycerol (15-methyl-hexadecanoyl, iso-C17) + 0.15452 L-phenylalanine + 0.0030965 Protoheme + 0.18435 L-proline + Protein biosynthesis + 0.0030965 Putrescine + 0.0030965 Pyridoxal 5-phosphate + 0.0030965 Ubiquinone-8 + 0.0030965 Riboflavin + RNA transcription + 0.17946 L-serine + 0.0030965 Siroheme + 0.0030965 sulfate + 0.0030965 Spermidine + 0.0030965 5,6,7,8-Tetrahydrofolate + 0.0030965 Thiamine diphosphate + 0.21107 L-threonine + 0.047202 L-tryptophan + 0.12068 L-tyrosine + 0.025011 Undecaprenyl diphosphate + 0.090832 UTP + 0.35223 L-valine + 0.0030965 Zinc => 0.025011 Peptidoglycan polymer (n-1 subunits) + 40 ADP + 0.0030965 apoprotein + Produced biomass + 0.0030965 Cobinamide + 0.0030965 5,6-Dimethylbenzimidazole + 40 H+ + 39.9969 phosphate + 0.4846 Diphosphate  (cytosol)

6. flavin reductase (NAD), EC 1.5.1.36, 1.5.1.41
   H+ + NADH + Riboflavin => NAD+ + Reduced riboflavin  (cytosol)
   Genes: g.24323.CDS.2108

7. frdo, EC 1.18.1.2
   Reduced ferredoxin + NADP+ => Oxidized ferredoxin + H+ + NADPH  (cytosol)
   Genes: g.24323.CDS.2392

8. hydrogen:ferredoxin oxidoreductase, EC 1.12.7.2
   Reduced ferredoxin => Oxidized ferredoxin + Hydrogen  (cytosol)

9. hydrogenase (ubiquinone-8: 2 protons), periplasmatic
   Hydrogen [cytosol] + 2 H+ [cytosol] + Ubiquinone-8 [cytosol] => 2 H+ [periplasm] + Ubiquinol-8 [cytosol]

10. Hydrogenase (menaquinone8: 2 protons), periplasmatic
   Hydrogen [cytosol] + 2 H+ [cytosol] + Menaquinone 8 [cytosol] => 2 H+ [periplasm] + Menaquinol 8 [cytosol]

11. Cytochrome oxidase, proton pump (Menaquinol), periplasmatic
   4 H+ [cytosol] + Menaquinol 8 [cytosol] + 0.5 O2 [cytosol] => H2O [cytosol] + 4 H+ [periplasm] + Menaquinone 8 [cytosol]

12. NADH dehydrogenase (menaquinone-8 & 0 protons), EC 1.6.5.3
   H+ + Menaquinone 8 + NADH => Menaquinol 8 + NAD+  (cytosol)
   Genes: g.24323.CDS.1928

13. cytochrome oxidase bd (menaquinol-8: 2 protons), periplasmatic
   2 H+ [cytosol] + Menaquinol 8 [cytosol] + 0.5 O2 [cytosol] => H2O [cytosol] + 2 H+ [periplasm] + Menaquinone 8 [cytosol]

14. Dimethyl sulfoxide reductase (Menaquinol 8), EC 1.8.5.3
   Dimethyl sulfoxide + Menaquinol 8 => Dimethyl sulfide + H2O + Menaquinone 8  (cytosol)
   Genes: (g.24323.CDS.2262 or g.24323.CDS.364 or g.24323.CDS.2322) and (g.24323.CDS.2652 or g.24323.CDS.477 or g.24323.CDS.2820) and (g.24323.CDS.2316 or g.24323.CDS.757 or g.24323.CDS.2450 or g.24323.CDS.2478)

15. Dimethyl sulfoxide reductase (Menaquinol), periplasmatic
   Dimethyl sulfoxide [periplasm] + Menaquinol 8 [cytosol] => Dimethyl sulfide [periplasm] + H2O [periplasm] + Menaquinone 8 [cytosol]

16. Ammonia-forming cytochrome c nitrite reductase, periplasmic (Menaquinol), periplasmatic
   2 H+ [periplasm] + 3 Menaquinol 8 [cytosol] + Nitrite [periplasm] => 2 H2O [periplasm] + 3 Menaquinone 8 [cytosol] + Ammonium [periplasm]

17. Nitrate reductase (Menaquinol-8), periplasmatic
   2 H+ [cytosol] + Menaquinol 8 [cytosol] + Nitrate [cytosol] => H2O [cytosol] + 2 H+ [periplasm] + Menaquinone 8 [cytosol] + Nitrite [cytosol]

18. nitrite Reductase (NADH), EC 1.7.1.15
   5 H+ + 3 NADH + Nitrite => 2 H2O + 3 NAD+ + Ammonium  (cytosol)
   Genes: 1115512.3.2487_49.peg or 1115512.3.2488_52.peg or 1115512.3.3101_49.peg

19. Nitrite reductase (NADP), EC 1.7.1.4
   5 H+ + 3 NADPH + Nitrite => 2 H2O + 3 NADP+ + Ammonium  (cytosol)
   Genes: 1115512.3.2487_49.peg or 1115512.3.2488_52.peg or 1115512.3.3101_49.peg

20. Cytochrome c nitrite reductase, EC 1.7.2.2
   6 Ferricytochrome c + 2 H2O + Ammonium <=> 6 Ferrocytochrome C + 8 H+ + Nitrite  (cytosol)
   Genes: g.24323.CDS.1617

21. Respiratory nitrate reductase, periplasmic (Menaquinol), periplasmatic
   Menaquinol 8 [cytosol] + Nitrate [periplasm] => H2O [periplasm] + Menaquinone 8 [cytosol] + Nitrite [periplasm]

22. Ammonia-forming cytochrome c nitrite reductase, periplasmic (Ubiquinol), periplasmatic
   2 H+ [periplasm] + Nitrite [periplasm] + 3 Ubiquinol-8 [cytosol] => 2 H2O [periplasm] + Ammonium [periplasm] + 3 Ubiquinone-8 [cytosol]

23. Trimethylamine N-oxide reductase (menaquinol 8), EC 1.6.6.9
   H+ + Menaquinol 8 + Trimethylamine N-oxide => H2O + Menaquinone 8 + trimethylamine  (cytosol)
   Genes: (g.24323.CDS.2262 or g.24323.CDS.2322 or g.24323.CDS.364) and (g.24323.CDS.477 or g.24323.CDS.2820 or g.24323.CDS.2652) and (g.24323.CDS.2450 or g.24323.CDS.757 or g.24323.CDS.2316 or g.24323.CDS.2478)

24. Trimethylamine N-oxide reductase menaquinol 8 (extracellular) irreversible, periplasmatic
   H+ [periplasm] + Menaquinol 8 [cytosol] + Trimethylamine N-oxide [periplasm] => H2O [periplasm] + Menaquinone 8 [cytosol] + trimethylamine [periplasm]

25. Trimethylamine N-oxide reductase demethylmenaquinol 8 (extracellular), periplasmatic
   2-Demethylmenaquinol 8 [cytosol] + H+ [periplasm] + Trimethylamine N-oxide [periplasm] <=> 2-Demethylmenaquinone 8 [cytosol] + H2O [periplasm] + trimethylamine [periplasm]

26. Hydrogenase (Demethylmenaquinone-8: 2 protons), EC 1.12.99.6
   2-Demethylmenaquinone 8 + Hydrogen => 2-Demethylmenaquinol 8  (cytosol)
   Genes: g.24323.CDS.1517 and g.24323.CDS.1777

27. Dimethyl sulfoxide reductase (Demethylmenaquinol 8), EC 1.8.5.3
   2-Demethylmenaquinol 8 + Dimethyl sulfoxide => 2-Demethylmenaquinone 8 + Dimethyl sulfide + H2O  (cytosol)
   Genes: (g.24323.CDS.2478 or g.24323.CDS.2316 or g.24323.CDS.2450 or g.24323.CDS.757) and (g.24323.CDS.477 or g.24323.CDS.2820 or g.24323.CDS.2652) and (g.24323.CDS.2262 or g.24323.CDS.2322 or g.24323.CDS.364)

28. NADH dehydrogenase (demethylmenaquinone-8 & 0 protons), EC 1.6.5.3
   2-Demethylmenaquinone 8 + H+ + NADH => 2-Demethylmenaquinol 8 + NAD+  (cytosol)
   Genes: g.24323.CDS.1928

29. Dimethyl sulfoxide reductase (2-demethylmenaquinone), periplasmatic
   2-Demethylmenaquinol 8 [cytosol] + Dimethyl sulfoxide [periplasm] => 2-Demethylmenaquinone 8 [cytosol] + Dimethyl sulfide [periplasm] + H2O [periplasm]

30. Trimethylamine N-oxide reductase (demethylmenaquinol 8), EC 1.6.6.9
   2-Demethylmenaquinol 8 + H+ + Trimethylamine N-oxide => 2-Demethylmenaquinone 8 + H2O + trimethylamine  (cytosol)
   Genes: (g.24323.CDS.2652 or g.24323.CDS.2820 or g.24323.CDS.477) and (g.24323.CDS.364 or g.24323.CDS.2322 or g.24323.CDS.2262) and (g.24323.CDS.2478 or g.24323.CDS.2450 or g.24323.CDS.757 or g.24323.CDS.2316)

31. Tetrathionate reductase (2-demethylmenaquinone), periplasmatic
   2-Demethylmenaquinol 8 [cytosol] + Tetrathionate [periplasm] => 2-Demethylmenaquinone 8 [cytosol] + 2 H+ [cytosol] + 2 thiosulfate(2-) [periplasm]

32. Tetrathionate reductase (Menaquinol), periplasmatic
   Menaquinol 8 [cytosol] + Tetrathionate [periplasm] => 2 H+ [cytosol] + Menaquinone 8 [cytosol] + 2 thiosulfate(2-) [periplasm]

33. NADH dehydrogenase (ubiquinone-8 ), EC 1.6.5.3
   H+ + NADH + Ubiquinone-8 => NAD+ + Ubiquinol-8  (cytosol)
   Genes: g.24323.CDS.1928

34. NADH dehydrogenase (ubiquinone-8 & 3.5 protons), periplasmatic
   4.5 H+ [cytosol] + NADH [cytosol] + Ubiquinone-8 [cytosol] => 3.5 H+ [periplasm] + NAD+ [cytosol] + Ubiquinol-8 [cytosol]

35. Nitrate reductase (Ubiquinol-8), periplasmatic
   2 H+ [cytosol] + Nitrate [cytosol] + Ubiquinol-8 [cytosol] => H2O [cytosol] + 2 H+ [periplasm] + Nitrite [cytosol] + Ubiquinone-8 [cytosol]

36. Respiratory nitrate reductase, periplasmic (Ubiquinol), periplasmatic
   Nitrate [periplasm] + Ubiquinol-8 [cytosol] => H2O [periplasm] + Nitrite [periplasm] + Ubiquinone-8 [cytosol]